L-alanine degradation via dehydrogenase pathway in Salisediminibacterium halotolerans

Class: Amino-acid degradation. Proteins placed by automatic annotation (unreviewed entries).

Sub-pathway: NH(3) and pyruvate from L-alanine
Step 1 of 1: alanine dehydrogenase (EC 1.4.1.1). Genes: SAMN05444126_1491 (A0A1H9WUH2)
  L-alanine + NAD(+) + H2O = pyruvate + NH4(+) + NADH + H(+) [RHEA:18405]
